MapMan bin: Multi-process regulation > calcium-dependent signalling > CBL-CIPK calcium sensor and kinase complex
Species: Medicago truncatula
Database: MapMan bin assignment (PLAZA 5.0)
Identifier: 27.7.6
Parent bin: Multi-process regulation > calcium-dependent signalling
Child terms with annotated genes: Multi-process regulation > calcium-dependent signalling > CBL-CIPK calcium sensor and kinase complex > calcium sensor (CBL) (16); Multi-process regulation > calcium-dependent signalling > CBL-CIPK calcium sensor and kinase complex > CBL-dependent protein kinase (CIPK) (28)

Multi-process regulation > calcium-dependent signalling > CBL-CIPK calcium sensor and kinase complex > calcium sensor (CBL) (16):
Medtr1g016430, Medtr2g027440, Medtr2g027480, Medtr2g027500, Medtr2g027520, Medtr3g060730, Medtr3g091440, Medtr4g099210, Medtr4g113505, Medtr4g134250, Medtr5g013560, Medtr5g096420, Medtr8g016170, Medtr8g027620, Medtr8g099570, Medtr8g099575

Multi-process regulation > calcium-dependent signalling > CBL-CIPK calcium sensor and kinase complex > CBL-dependent protein kinase (CIPK) (28):
- Medtr1g013700
- Medtr1g040875
- Medtr1g076370
- Medtr1g103760
- Medtr2g016280
- Medtr2g016340
- Medtr2g019575
- Medtr2g045470
- Medtr2g049790
- Medtr2g105010
- Medtr3g072320
- Medtr3g466400
- Medtr3g466480
- Medtr4g006970
- Medtr4g029020
- Medtr4g114670
- Medtr4g123940
- Medtr4g128820
- Medtr4g131060
- Medtr5g067150
- Medtr5g075060
- Medtr5g075100
- Medtr5g088350
- Medtr7g072575
- Medtr7g072605
- Medtr8g024590
- Medtr8g024600
- Medtr8g086380
